AGORA2 Tessaracoccus massiliensis SIT6: Fructose and mannose metabolism
Organism: Tessaracoccus massiliensis SIT6
9 reactions and 10 genes.

reaction | equation | compartment | EC | gene rule | PMID
FBA2: D-Fructose 1-Phosphate D-Glyceraldehyde-3-Phosphate-Lyase | D-Fructose 1-phosphate <-> Dihydroxyacetone phosphate + D-Glyceraldehyde | cytosol | 4.1.2.13 | BN1186_RS06750 or BN1186_RS03435 | -
FCI: L-fucose isomerase | L-fucose <-> L-fuculose | cytosol | 5.3.1.25 | BN1186_RS06720 | -
HEX4: Hexokinase (D-Mannose:ATP) | ATP + D-Mannose -> ADP + H+ + D-Mannose 6-phosphate | cytosol | 2.7.1.1, 2.7.1.7 | - | -
MAN6PI: Mannose-6-Phosphate Isomerase | D-Mannose 6-phosphate <-> D-Fructose 6-phosphate | cytosol | 5.3.1.8 | BN1186_RS06390 or BN1186_RS09475 | -
PMANM: Phosphomannomutase | D-Mannose 1-phosphate <-> D-Mannose 6-phosphate | cytosol | 5.4.2.8 | BN1186_RS04335 | -
HEX7: Hexokinase (D-Fructose:ATP) | ATP + D-Fructose -> ADP + D-Fructose 6-phosphate + H+ | cytosol | 2.7.1.1, 2.7.1.4 | BN1186_RS11440 | -
MAN1PT2: Mannose-1-Phosphate Guanylyltransferase (GDP) | GDP + H+ + D-Mannose 1-phosphate -> GDP-alpha-D-mannose(2-) + phosphate | cytosol | 2.7.7.22 | BN1186_RS04370 | -
MANA4: Alpha-galactosidase (EC 3.2.1.22) | H2O + mannotriose (beta-1,4) <-> D-Galactose + Melibiose | cytosol | 3.2.1.22 | BN1186_RS09930 | -
RMK: rhamnulokinase | ATP + L-Rhamnulose -> ADP + H+ + L-Rhamnulose 1-phosphate | cytosol | 2.7.1.5 | BN1186_RS06715 | -